Propanoate degradation in Rarobacter incanus

Class: Organic acid metabolism. Proteins placed by automatic annotation (unreviewed entries).

Member: aconitate hydratase (EC 4.2.1.3). Genes: FB389_0205 (A0A542SM74)
  citrate = D-threo-isocitrate [RHEA:10336]
Member: 3-isopropylmalate dehydratase (EC 4.2.1.33). Genes: leuC (FB389_1962, A0A542SRM0)
  (2R,3S)-3-isopropylmalate = (2S)-2-isopropylmalate [RHEA:32287]
